# Cell cycle organisation > organellar DNA replication > genome stability maintenance > DNA translocase (RecG)

Organism: Erigeron canadensis
Source: MapMan bin assignment (PLAZA 5.0)

Genes assigned to this bin (1):
- ECA246G1132

Identifier: 13.5.8.2
Parent bin: Cell cycle organisation > organellar DNA replication > genome stability maintenance
